Carbon fixation in photosynthetic organisms - Spiroplasma helicoides
KEGG pathway shj00710
Organism: Spiroplasma helicoides (Prokaryotes > Bacteria > Mycoplasmatota > Spiroplasma)
The steps and any description are KEGG's general ones. This genome's genes are matched to them by orthology.
Class: Metabolism > Energy metabolism

## Reductive pentose phosphate cycle (Calvin cycle) (module M00165, partly present)
1. CO2 + D-Ribulose 1,5-bisphosphate => 3-Phospho-D-glycerate. Reaction R00024. No gene is listed for this step.
2. 3-Phospho-D-glycerate => 3-Phospho-D-glyceroyl phosphate. ATP + 3-Phospho-D-glycerate <=> ADP + 3-Phospho-D-glyceroyl phosphate (R01512, EC 2.7.2.3). Catalysed by phosphoglycerate kinase: pgk (SHELI_v1c07890).
3. 3-Phospho-D-glyceroyl phosphate => D-Glyceraldehyde 3-phosphate. D-Glyceraldehyde 3-phosphate + Orthophosphate + NAD+ <=> 3-Phospho-D-glyceroyl phosphate + NADH + H+ (R01061, EC 1.2.1.12). Catalysed by glyceraldehyde 3-phosphate dehydrogenase (phosphorylating): gap (SHELI_v1c07910).
4. D-Glyceraldehyde 3-phosphate <=> Glycerone phosphate (R01015, EC 5.3.1.1). Catalysed by triosephosphate isomerase (TIM): tpiA (SHELI_v1c01600).
5. D-Glyceraldehyde 3-phosphate + Glycerone phosphate => D-Fructose 1,6-bisphosphate. D-Fructose 1,6-bisphosphate <=> Glycerone phosphate + D-Glyceraldehyde 3-phosphate (R01068, EC 4.1.2.13). Catalysed by fructose-bisphosphate aldolase, class II: gatY-kbaY (SHELI_v1c04920), fbaA (SHELI_v1c11150).
6. D-Fructose 1,6-bisphosphate => D-Fructose 6-phosphate. D-Fructose 1,6-bisphosphate + H2O <=> D-Fructose 6-phosphate + Orthophosphate (R00762, EC 3.1.3.11). Catalysed by fructose-1,6-bisphosphatase II: glpX (SHELI_v1c02470).
7. D-Fructose 6-phosphate + D-Glyceraldehyde 3-phosphate <=> D-Erythrose 4-phosphate + D-Xylulose 5-phosphate (R01067, EC 2.2.1.1). Catalysed by transketolase: tkt (SHELI_v1c05810).
8. D-Erythrose 4-phosphate + Glycerone phosphate => Sedoheptulose 1,7-bisphosphate. Sedoheptulose 1,7-bisphosphate <=> Glycerone phosphate + D-Erythrose 4-phosphate (R01829, EC 4.1.2.13). Catalysed by fructose-bisphosphate aldolase, class II: gatY-kbaY, fbaA.
9. From the product of step 7: D-Erythrose 4-phosphate + D-Fructose 6-phosphate => Sedoheptulose 7-phosphate + D-Glyceraldehyde 3-phosphate. Reaction R08575. No gene is listed for this step.
10. From the product of step 8: Sedoheptulose 1,7-bisphosphate => Sedoheptulose 7-phosphate. Reaction R01845. No gene is listed for this step.
11. Sedoheptulose 7-phosphate + D-Glyceraldehyde 3-phosphate <=> D-Ribose 5-phosphate + D-Xylulose 5-phosphate (R01641, EC 2.2.1.1). Catalysed by transketolase: tkt.
12. D-Ribose 5-phosphate <=> D-Ribulose 5-phosphate (R01056, EC 5.3.1.6). Catalysed by ribose 5-phosphate isomerase B: rpiB (SHELI_v1c00580), rpiB (SHELI_v1c09610).
13. From the product of step 11: D-Xylulose 5-phosphate => D-Ribulose 5-phosphate. D-Ribulose 5-phosphate <=> D-Xylulose 5-phosphate (R01529, EC 5.1.3.1). Catalysed by ribulose-phosphate 3-epimerase: rpe (SHELI_v1c07760), rpe (SHELI_v1c09620), rpe (SHELI_v1c10180).
14. D-Ribulose 5-phosphate => D-Ribulose 1,5-bisphosphate. Reaction R01523. No gene is listed for this step.
